Coenzyme metabolism > iron-sulfur cluster assembly machineries > cytosolic CIA system > assembly phase > TAH18 component
Ostreococcus lucimarinus, MapMan bin assignment (Mercator4 X4, Ensembl Plants 39)

Identifier: 7.11.3.1.2
Parent bin: Coenzyme metabolism > iron-sulfur cluster assembly machineries > cytosolic CIA system > assembly phase

Genes assigned to this bin (1):
- OSTLU_40283 (predicted protein)
